Tetrahydrofolate biosynthesis in Photobacterium frigidiphilum

Class: Cofactor biosynthesis. Proteins placed by automatic annotation (unreviewed entries).

Sub-pathway: 2-amino-4-hydroxy-6-hydroxymethyl-7,8-dihydropteridine diphosphate from 7,8-dihydroneopterin triphosphate
Step 3 of 4: dihydroneopterin aldolase (EC 4.1.2.25); 7,8-dihydroneopterin epimerase (EC 5.1.99.8). Genes: folB (C9J12_13565, A0A2T3JG28)
  7,8-dihydroneopterin = 6-hydroxymethyl-7,8-dihydropterin + glycolaldehyde [RHEA:10540]
  7,8-dihydroneopterin = 7,8-dihydromonapterin [RHEA:45328]

Sub-pathway: 7,8-dihydrofolate from 2-amino-4-hydroxy-6-hydroxymethyl-7,8-dihydropteridine diphosphate and 4-aminobenzoate
Step 2 of 2: tetrahydrofolate synthase (EC 6.3.2.17); dihydrofolate synthase (EC 6.3.2.12). Genes: C9J12_03050 (A0A2T3JPJ5)
  (6S)-5,6,7,8-tetrahydrofolyl-(gamma-L-Glu)(n) + L-glutamate + ATP = (6S)-5,6,7,8-tetrahydrofolyl-(gamma-L-Glu)(n+1) + ADP + phosphate + H(+) [RHEA:10580]
  7,8-dihydropteroate + L-glutamate + ATP = 7,8-dihydrofolate + ADP + phosphate + H(+) [RHEA:23584]
  (6R)-5,10-methylenetetrahydrofolyl-(gamma-L-Glu)(n) + L-glutamate + ATP = (6R)-5,10-methylenetetrahydrofolyl-(gamma-L-Glu)(n+1) + ADP + phosphate + H(+) [RHEA:51912]
  10-formyltetrahydrofolyl-(gamma-L-Glu)(n) + L-glutamate + ATP = 10-formyltetrahydrofolyl-(gamma-L-Glu)(n+1) + ADP + phosphate + H(+) [RHEA:51904]

Sub-pathway: 5,6,7,8-tetrahydrofolate from 7,8-dihydrofolate
Step 1 of 1: dihydrofolate reductase (EC 1.5.1.3). Genes: C9J12_13750 (A0A2T3JG37)
  (6S)-5,6,7,8-tetrahydrofolate + NADP(+) = 7,8-dihydrofolate + NADPH + H(+) [RHEA:15009]

Not placed at a step:
Other members. Genes: folK (C9J12_26300, A0A2T3J7F5), folK (C9J12_13560, A0A2T3JFZ1)
